A KEGG organism pathway
Organism: Sinorhizobium meliloti GR4 (Prokaryotes > Bacteria > Alphaproteobacteria > Sinorhizobium)
The steps and any description are KEGG's general ones. This genome's genes are matched to them by orthology.

Genes:
- C770_GR4Chr0650: Flagellar hook-basal body protein [K02408]
- C770_GR4Chr0635: flagellar basal-body M-ring protein/flagellar hook-basal body protein (fliF) [K02409]
- C770_GR4Chr0640: Flagellar motor switch protein [K02410]
- C770_GR4Chr0646: flagellar protein export ATPase FliI [K02412; EC 7.4.2.8]
- C770_GR4Chr0656: Flagellar basal body-associated protein [K02415]
- C770_GR4Chr0642: Flagellar motor switch protein [K02416]
- C770_GR4Chr0641: flagellar motor switch protein FliN [K02417]
- C770_GR4Chr0657: flagellar biosynthetic protein FliP [K02419]
- C770_GR4Chr0674: Flagellar biosynthesis pathway, component FliQ [K02420]
- C770_GR4pB211: Type III secretory pathway, component EscS [K02420]
- C770_GR4Chr0676: flagellar biosynthetic protein FliR [K02421]
- C770_GR4Chr0675: flagellar biosynthesis protein FlhA [K02400]
- C770_GR4Chr0639: flagellar biosynthetic protein FlhB [K02401]
- C770_GR4Chr0652: flagella basal body P-ring formation protein FlgA [K02386]
- C770_GR4Chr0648: Flagellar basal body protein [K02387]
- C770_GR4Chr0649: flagellar basal-body rod protein FlgC [K02388]
- C770_GR4Chr0673: Flagellar hook capping protein [K02389]
- C770_GR4Chr0668: flagellar hook-basal body protein [K02390]
- C770_GR4Chr0645: flagellar basal-body rod protein FlgF [K02391]
- C770_GR4Chr0651: flagellar basal-body rod protein FlgG, Gram-negative bacteria [K02392]
- C770_GR4Chr0655: Flagellar basal body L-ring protein [K02393]
- C770_GR4Chr0653: Flagellar basal-body P-ring protein [K02394]
- C770_GR4Chr0678: Rod binding protein [K02395]
- C770_GR4Chr0669: flagellar hook-associated protein FlgK [K02396]
- C770_GR4Chr0670: Flagellin-related hook-associated protein [K02397]
- C770_GR4Chr0658: Flagellin-related hook-associated protein [K02406]
- C770_GR4Chr0659: Flagellin-related hook-associated protein [K02406]
- C770_GR4Chr0660: Flagellin-related hook-associated protein [K02406]
- C770_GR4Chr0661: Flagellin-related hook-associated protein [K02406]
- C770_GR4Chr0643: flagellar motor stator protein MotA [K02556]
- C770_GR4Chr0663: Flagellar motor protein [K02557]
- C770_GR4Chr0664: hypothetical protein [K10564]
- C770_GR4Chr0665: Flagellar hook-length control protein [K10565]
- C770_GR4Chr3368: ABC-type amino acid transport/signal transduction systems, periplasmic component/domain protein [K02424]
- C770_GR4Chr2420: RNA polymerase sigma factor, sigma-70 family [K03086]
- C770_GR4Chr0390: RNA polymerase sigma-54 factor [K03092]

Name of this pathway: Flagellar assembly - Sinorhizobium meliloti GR4
KEGG pathway smeg02040
Class: Cellular Processes > Cell motility
